UMP biosynthesis via de novo pathway in Aspergillus indologenus CBS 114.80

Class: Pyrimidine metabolism. Proteins placed by automatic annotation (unreviewed entries).

Sub-pathway: (S)-dihydroorotate from bicarbonate
Step 2 of 3: aspartate carbamoyltransferase (EC 2.1.3.2); carbamoyl-phosphate synthase (glutamine-hydrolyzing) (EC 6.3.5.5); carbamoyl-phosphate synthase (ammonia) (EC 6.3.4.16); glutaminase (EC 3.5.1.2). Genes: BP00DRAFT_445454 (A0A2V5I7F9)
  carbamoyl phosphate + L-aspartate = N-carbamoyl-L-aspartate + phosphate + H(+) [RHEA:20013]
  hydrogencarbonate + L-glutamine + 2 ATP + H2O = carbamoyl phosphate + L-glutamate + 2 ADP + phosphate + 2 H(+) [RHEA:18633]
  hydrogencarbonate + NH4(+) + 2 ATP = carbamoyl phosphate + 2 ADP + phosphate + 2 H(+) [RHEA:18029]
  L-glutamine + H2O = L-glutamate + NH4(+) [RHEA:15889]

Sub-pathway: orotate from (S)-dihydroorotate (quinone route)
Step 1 of 1: dihydroorotate dehydrogenase (quinone) (EC 1.3.5.2). Genes: BP00DRAFT_427644 (A0A2V5HXX4)
  (S)-dihydroorotate + a quinone = orotate + a quinol [RHEA:30187]

Sub-pathway: UMP from orotate
Step 1 of 2: orotate phosphoribosyltransferase (EC 2.4.2.10). Genes: BP00DRAFT_249752 (A0A2V5J4R4)
  orotidine 5'-phosphate + diphosphate = orotate + 5-phospho-alpha-D-ribose 1-diphosphate [RHEA:10380]
Step 2 of 2: orotidine-5'-phosphate decarboxylase (EC 4.1.1.23). Genes: BP00DRAFT_372766 (A0A2V5I5W9)
  orotidine 5'-phosphate + H(+) = UMP + CO2 [RHEA:11596]

Not placed at a step:
Other members. Genes: BP00DRAFT_426967 (A0A2V5I738)
